Fatty acid synthesis in Tenacibaculum ovolyticum DSM 18103
Subsystem of EMBL GEMs Tenacibaculum ovolyticum DSM 18103, a genome-scale metabolic model of Tenacibaculum ovolyticum DSM 18103. It holds 3 reactions and 2 genes.
The model file names no subsystems; reactions are grouped by the subsystem or pathway that their identifiers have in BiGG, VMH, KEGG or MetaCyc, so a group may be only a fragment of its pathway.

- Acetyl-CoA + 23 H+ + 8 Malonyl-CoA + 16 Nicotinamide adenine dinucleotide phosphate - reduced → 8 CO2 + 9 Coenzyme A + 7 H2O + 16 Nicotinamide adenine dinucleotide phosphate + Octadecanoate (n-C18:0) in the cytosol. B-ketoacyl synthetase (octadecanoate) (EC 2.3.1.41), encoded by WP_028887383.1 and WP_028888613.1.
- Acetyl-CoA + 22 H+ + 8 Malonyl-CoA + 15 Nicotinamide adenine dinucleotide phosphate - reduced → 8 CO2 + 9 Coenzyme A + 7 H2O + 15 Nicotinamide adenine dinucleotide phosphate + Octadecenoate (n-C18:1) in the cytosol. B-ketoacyl synthetase (n-C18:1), encoded by WP_028887383.1 and WP_028888613.1.
- Acetyl-CoA + 19 H+ + 7 Malonyl-CoA + 13 Nicotinamide adenine dinucleotide phosphate - reduced → 7 CO2 + 8 Coenzyme A + 6 H2O + Hexadecenoate (n-C16:1) + 13 Nicotinamide adenine dinucleotide phosphate in the cytosol. B-ketoacyl synthetase (n-C16:1), encoded by WP_028887383.1 and WP_028888613.1.

Genes: WP_028887383.1, WP_028888613.1